# Protein homeostasis > protein repair

Organism: Zostera marina
Source: MapMan bin assignment (PLAZA 5.0)

Protein homeostasis > protein repair > protein-L-isoaspartate methyltransferase (1):
Zosma02g22950

Identifier: 19.5
Parent bin: Protein homeostasis
Child terms with annotated genes: Protein homeostasis > protein repair > protein-L-isoaspartate methyltransferase (1)
